# Cell wall organisation > cutin and suberin > cuticular lipid formation > very-long-chain fatty alcohol oxidation pathway > fatty alcohol oxidase *(FAO)

Organism: Solanum tuberosum
Source: MapMan bin assignment (Mercator4 v7, UniTato)

Genes assigned to this bin (2):
- Soltu.DM.09G026950
- Soltu.DM.09G021640

Identifier: 21.8.1.9.1
Parent bin: Cell wall organisation > cutin and suberin > cuticular lipid formation > very-long-chain fatty alcohol oxidation pathway
